Path2Models BMID000000142098: Synthesis and degradation of ketone bodies
Organism: Mycobacterium liflandii (strain 128FXT)
5 reactions and 16 genes.
The model assigns no subsystems; reactions are grouped by the KEGG pathway of their KEGG reaction, so a group may be only a fragment of its pathway. Arrows are two-way because the pipeline did not curate directions.

1. Acetoacetate carboxy-lyase (acetone-forming) (MNXR472_i), EC 4.1.1.4
   H(+) + acetoacetate <-> CO(2) + acetone  (intracellular)
   Genes: MULP_05051

2. succinyl-CoA:acetoacetate CoA-transferase (MNXR3946_i), EC 2.8.3.5
   acetoacetate + succinyl-CoA(5-) <-> acetoacetyl-CoA(4-) + succinate(2-)  (intracellular)
   Genes: MULP_04096 or MULP_04097

3. Acetyl-CoA:acetyl-CoA C-acetyltransferase (MNXR341_i), EC 2.3.1.16, 2.3.1.9
   CoA + acetoacetyl-CoA(4-) <-> 2 acetyl-CoA(4-)  (intracellular)
   Genes: MULP_00505 or MULP_02501 or MULP_04197 or MULP_04240 or MULP_04608 or MULP_04762 or MULP_04893 or MULP_05018 or MULP_05256 or MULP_05285 or MULP_05303

4. acetyl-CoA:acetoacetyl-CoA C-acetyltransferase (thioester-hydrolysing, carboxymethyl-forming) (MNXR2982_i), EC 2.3.3.10, 4.1.3.5
   H(+) + CoA + (3S)-3-hydroxy-3-methylglutaryl-CoA(5-) <-> acetoacetyl-CoA(4-) + H2O + acetyl-CoA(4-)  (intracellular)
   Genes: MULP_03439

5. (S)-3-hydroxy-3-methylglutaryl-CoA acetoacetate-lyase (acetyl-CoA-forming) (MNXR2984_i), EC 4.1.3.4
   acetoacetate + acetyl-CoA(4-) <-> (3S)-3-hydroxy-3-methylglutaryl-CoA(5-)  (intracellular)
   Genes: MULP_01607

Genes: MULP_00505, MULP_02501, MULP_04197, MULP_04240, MULP_04608, MULP_04762, MULP_04893, MULP_05018, MULP_05256, MULP_05285, MULP_05303, MULP_03439, MULP_01607, MULP_05051, MULP_04096, MULP_04097